Predicted complex POLR2L-POLR2M-RPAP1
Organism: Homo sapiens
Complex Portal accession: CPX-17943

Components:
1. POLR2L (DNA-directed RNA polymerases I, II, and III subunit RPABC5, UniProt P62875)
2. POLR2M (DNA-directed RNA polymerase II subunit GRINL1A, isoforms 4/5, UniProt Q6EEV4)
3. RPAP1 (RNA polymerase II-associated protein 1, UniProt Q9BWH6)

hu.MAP: huMAP3_01444.1
Evidence: machine learning method evidence used in automatic assertion (ECO:0008004)